Organism: Pseudomonas chlororaphis. Proteins placed by automatic annotation (unreviewed entries).

Sub-pathway: glutathione from L-cysteine and L-glutamate
Step 1 of 2: glutamate--cysteine ligase (EC 6.3.2.2). Genes: gshA (VM99_06745, A0A0G3GG76)
  L-cysteine + L-glutamate + ATP = gamma-L-glutamyl-L-cysteine + ADP + phosphate + H(+) [RHEA:13285]
Step 2 of 2: glutathione synthase (EC 6.3.2.3). Genes: gshB (VM99_03380, A0A0G3G7C7)
  gamma-L-glutamyl-L-cysteine + glycine + ATP = glutathione + ADP + phosphate + H(+) [RHEA:13557]

Pathway: glutathione biosynthesis (sulfur metabolism) in Pseudomonas chlororaphis.
